Carbohydrate-active enzymes of one genome, by CAZy family (locus or protein name [GenBank protein]).
Glycoside Hydrolases (GH) in 147 proteins; GlycosylTransferases (GT) in 68 proteins; Polysaccharide Lyases (PL) in 1 proteins; Carbohydrate Esterases (CE) in 12 proteins; Auxiliary Activitys (AA) in 2 proteins; Carbohydrate-Binding Modules (CBM) in 58 proteins

GH1
  DN051_25855 [AWW39664.1]
  DN051_24550 [AWW39433.1]
  DN051_04240 [AWW42254.1]
  DN051_36620 [AWW42880.1]
  DN051_09100 [AWW36766.1]
GH2
  DN051_36395 [AWW41477.1]
  DN051_10290 [AWW36971.1]
  DN051_03270 [AWW35792.1]
  DN051_02655 [AWW35692.1]
  DN051_06045 [AWW36252.1]
  DN051_04710 [AWW36033.1]
  DN051_08925 [AWW36735.1]
GH2+CBM42
  DN051_03280 [AWW35793.1]
GH3
  DN051_24760 [AWW39471.1]
  DN051_16645 [AWW38077.1]
  DN051_26450 [AWW39770.1]
  DN051_14200 [AWW37664.1]
  DN051_01280 [AWW35473.1]
GH4
  DN051_25140 [AWW39538.1]
  DN051_08895 [AWW36729.1]
GH5
  DN051_38390 [AWW41785.1]
  DN051_28545 [AWW42703.1]
  DN051_07010 [AWW36418.1]
GH6
  DN051_31415 [AWW40628.1]
  DN051_24365 [AWW39402.1]
GH13
  DN051_27210 [AWW39897.1]
  DN051_34805 [AWW41217.1]
  DN051_36020 [AWW41411.1]
  DN051_34800 (TreS) [AWW41216.1]
  DN051_19230 [AWW38523.1]
  DN051_27205 [AWW39896.1]
  DN051_28835 [AWW42708.1]
  DN051_13035 (TreS) [AWW37459.1]
  DN051_10510 (TreY) [AWW37008.1]
  DN051_11510 [AWW37187.1]
  DN051_01270 [AWW35471.1]
  DN051_13030 [AWW37458.1]
GH13+CBM41+CBM41+CBM48+GH13
  DN051_27215 [AWW39898.1]
GH15
  DN051_33685 [AWW41020.1]
  DN051_29720 [AWW40334.1]
  DN051_35440 [AWW41317.1]
  DN051_29395 [AWW42719.1]
  DN051_42265 [AWW43225.1]
  DN051_07185 [AWW36448.1]
GH16+CBM13
  DN051_06175 [AWW36277.1]
GH16+CBM6
  DN051_08930 [AWW36736.1]
GH18
  DN051_25985 [AWW39688.1]
  DN051_31510 [AWW40645.1]
GH19
  DN051_34475 [AWW41155.1]
GH20
  DN051_37735 [AWW41683.1]
  DN051_16095 [AWW37983.1]
  DN051_24625 [AWW39447.1]
  DN051_23940 [AWW39329.1]
GH23
  DN051_21055 [AWW42566.1]
GH25
  DN051_29315 [AWW40265.1]
  DN051_12930 [AWW37438.1]
GH27+CBM35
  DN051_34660 [AWW41190.1]
GH27+CBM51
  DN051_37455 [AWW41638.1]
GH29
  DN051_08885 [AWW36727.1]
GH30
  DN051_42670 [AWW43284.1]
  DN051_42570 [AWW43266.1]
GH31
  DN051_31795 [AWW40695.1]
  DN051_04245 [AWW35953.1]
GH33
  DN051_25885 [AWW39669.1]
  DN051_27080 [AWW42671.1]
  DN051_09320 [AWW36806.1]
GH35
  DN051_41880 [AWW43624.1]
  DN051_01260 (fragment) [AWW42177.1]
GH36
  DN051_35495 [AWW41325.1]
  DN051_08465 [AWW36651.1]
GH38
  DN051_07000 [AWW36416.1]
  DN051_08890 [AWW36728.1]
  DN051_04705 [AWW36032.1]
GH39
  DN051_29960 [AWW40377.1]
GH42
  DN051_41890 [AWW43625.1]
GH43
  DN051_03265 [AWW42225.1]
GH43+CBM13
  DN051_42030 [AWW43185.1]
GH43+CBM61
  DN051_42640 [AWW43279.1]
GH43+CBM91
  DN051_29130 [AWW40231.1]
GH51
  DN051_26330 [AWW39747.1]
GH63
  DN051_26025 (fragment) [AWW42654.1]
  DN051_03125 [AWW35769.1]
GH64
  DN051_34910 [AWW41235.1]
GH65
  DN051_34230 [AWW41111.1]
  DN051_37600 [AWW41663.1]
  DN051_05745 [AWW36199.1]
GH75
  DN051_34175 [AWW41101.1]
GH77
  DN051_25195 (MalQ) [AWW39549.1]
GH85
  DN051_07005 [AWW36417.1]
GH87+CBM32
  DN051_08845 [AWW36719.1]
GH88
  DN051_35880 [AWW41388.1]
GH92
  DN051_04060 [AWW35925.1]
GH93
  DN051_36985 [AWW42898.1]
GH95
  DN051_34665 [AWW41191.1]
GH99+CBM6
  DN051_38445 [AWW41795.1]
GH109
  DN051_42285 [AWW43229.1]
GH114
  DN051_27515 [AWW39953.1]
  DN051_42020 [AWW43184.1]
GH127
  DN051_03215 [AWW42221.1]
GH130
  DN051_36010 [AWW41409.1]
GH135
  DN051_27510 [AWW39952.1]
  DN051_41895 [AWW43165.1]
GH141
  DN051_38605 [AWW41823.1]
GH146
  DN051_36215 [AWW41446.1]
GH154
  DN051_10320 [AWW36977.1]
GH171
  DN051_30150 [AWW40413.1]
GH176
  DN051_26020 [AWW39694.1]
  DN051_03120 [AWW35768.1]
  DN051_11415 [AWW37169.1]
GH178
  DN051_26820 [AWW39834.1]
GH184
  DN051_14720 [AWW37748.1]
  DN051_07540 [AWW36499.1]
GHnc
  DN051_24940 [AWW39502.1]
  DN051_28480 [AWW40119.1]
  DN051_14520 [AWW37714.1]
  DN051_17260 [AWW38184.1]
  DN051_15125 [AWW37821.1]
  DN051_16315 [AWW38018.1]
  DN051_26760 [AWW39822.1]
  DN051_36210 [AWW42871.1]
  DN051_38850 [AWW42944.1]
  DN051_05085 [AWW42281.1]
  DN051_41635 [AWW43124.1]
  DN051_29545 [AWW42722.1]
GHnc+CBM50
  DN051_23100 [AWW39188.1]
  DN051_29820 [AWW40353.1]
  DN051_07085 [AWW36433.1]
GT1
  DN051_13750 [AWW37585.1]
  DN051_13795 [AWW37593.1]
  DN051_43655 [AWW43452.1]
  DN051_10460 [AWW42392.1]
  DN051_04670 (fragment) [AWW42265.1]
  DN051_42765 [AWW43299.1]
  DN051_43650 [AWW43451.1]
  DN051_03105 [AWW35765.1]
  DN051_07910 [AWW36557.1]
  DN051_04210 [AWW35949.1]
GT2
  DN051_25540 [AWW39609.1]
  DN051_33780 [AWW41036.1]
  DN051_23705 [AWW39294.1]
  DN051_29980 [AWW40381.1]
  DN051_15395 [AWW37865.1]
  DN051_15405 [AWW37867.1]
  DN051_23420 [AWW39243.1]
  DN051_24375 [AWW39404.1]
  DN051_31550 [AWW40652.1]
  DN051_16005 [AWW37966.1]
  DN051_03245 [AWW42222.1]
  DN051_10155 [AWW42386.1]
  DN051_07610 [AWW36510.1]
  DN051_10820 [AWW37063.1]
  DN051_05010 [AWW36080.1]
  DN051_05915 [AWW36229.1]
GT4
  DN051_24950 [AWW39504.1]
  DN051_24975 [AWW39509.1]
  DN051_31615 [AWW40664.1]
  DN051_31610 [AWW40663.1]
  DN051_26810 [AWW39832.1]
  DN051_27500 [AWW39950.1]
  DN051_31090 [AWW40565.1]
  DN051_27720 [AWW39988.1]
  DN051_26295 [AWW39740.1]
  DN051_21395 (MshA) [AWW38891.1]
  DN051_14535 [AWW37716.1]
  DN051_29695 [AWW40330.1]
  DN051_12605 [AWW42420.1]
  DN051_09060 [AWW42365.1]
  DN051_07070 [AWW36430.1]
  DN051_09020 [AWW36751.1]
GT4+GT4
  DN051_09000 [AWW36747.1]
GT8
  DN051_16020 [AWW37969.1]
GT20
  DN051_21675 [AWW38935.1]
GT28
  DN051_27985 (MurG) [AWW40035.1]
GT35
  DN051_13010 [AWW37454.1]
GT39
  DN051_22810 [AWW39137.1]
GT51
  DN051_19895 [AWW38642.1]
  DN051_18640 [AWW38421.1]
  DN051_15075 [AWW37812.1]
  DN051_42230 (fragment) [AWW43218.1]
  DN051_24190 [AWW42623.1]
  DN051_41995 [AWW43181.1]
GT81
  DN051_21680 [AWW38936.1]
GT87
  DN051_34080 [AWW41085.1]
  DN051_25625 [AWW39624.1]
GT87+GT87
  DN051_26730 [AWW42664.1]
GT119
  DN051_27980 (FtsW) [AWW40034.1]
  DN051_25410 [AWW39587.1]
  DN051_19640 [AWW38596.1]
  DN051_13925 [AWW37616.1]
GT121
  DN051_24965 [AWW39507.1]
GTnc
  DN051_23485 [AWW39256.1]
  DN051_29975 [AWW40380.1]
  DN051_08545 [AWW42358.1]
  DN051_09030 [AWW36753.1]
PL38
  DN051_36165 [AWW41438.1]
CE1
  DN051_23800 [AWW42616.1]
CE4
  DN051_41230 [AWW43056.1]
  DN051_41145 [AWW43045.1]
  DN051_06900 [AWW36397.1]
CE4+GT2
  DN051_23825 [AWW39312.1]
CE7
  DN051_34110 [AWW41089.1]
CE9
  DN051_21650 (NagA) [AWW38930.1]
CE14
  DN051_15425 (McA) [AWW37871.1]
  DN051_14765 (MshB) [AWW37755.1]
  DN051_39910 [AWW42018.1]
  DN051_38425 [AWW41792.1]
  DN051_00895 [AWW35420.1]
AA5
  DN051_41245 [AWW43059.1]
AA10
  DN051_24400 [AWW39408.1]
CBM2
  DN051_41585 [AWW43115.1]
CBM2+GH18
  DN051_13330 [AWW37512.1]
CBM3+GHnc
  DN051_37730 [AWW41682.1]
  DN051_10810 [AWW37062.1]
CBM5
  DN051_31435 [AWW40632.1]
CBM6
  DN051_09220 [AWW36786.1]
  DN051_01990 [AWW35584.1]
CBM6+CBM6
  DN051_38440 [AWW41794.1]
CBM12
  DN051_34985 [AWW41246.1]
CBM13
  DN051_35545 [AWW41332.1]
  DN051_03490 [AWW42234.1]
  DN051_43245 [AWW43384.1]
  DN051_42940 [AWW43331.1]
  DN051_41430 [AWW43092.1]
CBM13+CBM13
  DN051_42695 [AWW43288.1]
CBM13+GH18
  DN051_35535 [AWW42853.1]
CBM13+GH19
  DN051_04975 [AWW42275.1]
CBM13+GH55
  DN051_35540 [AWW42854.1]
CBM16+GH18
  DN051_15270 [AWW37846.1]
  DN051_12005 [AWW37271.1]
CBM32
  DN051_05810 [AWW36210.1]
CBM32+CBM32+CBMnc+GH2
  DN051_35870 [AWW41386.1]
CBM32+CBM32+GH87
  DN051_11535 [AWW37192.1]
CBM32+GH55
  DN051_05160 [AWW36101.1]
CBM35
  DN051_36605 [AWW41515.1]
  DN051_21640 [AWW38928.1]
CBM48+GH13
  DN051_34820 (GlgX) [AWW41220.1]
  DN051_34790 [AWW41214.1]
  DN051_10505 (GlgX) [AWW42394.1]
  DN051_13045 [AWW37461.1]
  DN051_10530 (TreZ) [AWW37012.1]
  DN051_12975 (GlgX) [AWW37447.1]
CBM50
  DN051_03735 [AWW35871.1]
  DN051_08460 [AWW36650.1]
CBM51
  DN051_42990 [AWW43339.1]
CBM67+GH78
  DN051_36225 [AWW41448.1]
  DN051_04140 [AWW35937.1]
CBMnc
  DN051_32455 [AWW40807.1]
  DN051_23295 [AWW39223.1]
  DN051_03070 [AWW35759.1]
  DN051_06030 [AWW36249.1]
CBMnc+GH92
  DN051_10885 [AWW37076.1]

The entry described above is Streptomyces cadmiisoli ZFG47.